Organism: Physcomitrella patens

Inferred computationally, by protein orthology, from the curated rice pathway; names of forms and residue numbers follow that pathway's proteins.

Steps (the source gives no order):

Step 1. isochorismate synthase, plastid
CRSM => isochorismate
Location: plastid stroma
Catalyst: Homologues of isochorismate synthase 1 (LOC_OS09G19734.1), isochorismate synthase activity (EC 5.4.4.2)
Where:
  CRSM = chorismic acid
  isochorismate = isochorismic acid
  Homologues of isochorismate synthase 1 (LOC_OS09G19734.1) = any of LOC112292873, LOC112286994

Step 2. 4-(2'-carboxyphenyl)-4-oxobutyryl-CoA->coenzyme A+1,4-dihydroxy-2-naphthoate
4-(2'-carboxyphenyl)-4-oxobutyryl-CoA [cytoplasm] => CoA-SH [plastid stroma] + 1,4-dihydroxy-2-naphthoate [plastid stroma]
Catalyst: LOC112295993 [plastid stroma]
Where:
  CoA-SH = coenzyme A(4-)
  1,4-dihydroxy-2-naphthoate = 1,4-dihydroxy-2-naphthoic acid

Members (3): LOC112286994, LOC112292873, LOC112295993

Pathway: Phylloquinone biosynthesis
Plant Reactome R-PPA-1119498; GO: phylloquinone biosynthetic process (GO:0042372)

Parent pathway: Cofactor biosyntheses